# Phosphonate and phosphinate metabolism - Octadecabacter arcticus
KEGG pathway oar00440
Organism: Octadecabacter arcticus (Prokaryotes > Bacteria > Alphaproteobacteria > Octadecabacter)
Derived from the reference map by orthology, which does not show that the pathway is active here.
Class: Metabolism > Metabolism of other amino acids

Natural products containing carbon-phosphorous bonds, so-called C-P compounds, are derivatives of phosphonate and phosphinate with substitution of alkyl group for hydrogen of phosphorus-hydrogen bonds. C-P compounds have been found in many organisms, but only protists and bacteria, mostly Actinobacteria, have biosynthetic capacity. A common reaction in the biosynthetic pathway is C-P bond forming reaction from phosphoenolpyruvate (PEP) to phosphonopyruvate (PnPy) catalyzed by PEP phosphomutase. 2-Aminoethylphosphonate (AEP) is the most abundant C-P compound in the natural world. AEP derivatives include phosphonoprotein, phosphonoglycan, and phosphonolipid. Other known C-P compounds are bioactive substances used in medicine (antibiotics) and agriculture (herbicide) such as fosfomycin, FR-33289, rhizocticin, and bialaphos.

Reactions:
- Phosphonoacetaldehyde => Acetaldehyde. Phosphonoacetaldehyde + H2O <=> Acetaldehyde + Orthophosphate (R00747, EC 3.11.1.1). Catalysed by phosphonoacetaldehyde hydrolase: phnX (OA238_c39220).
- Methylphosphonate => alpha-D-Ribose 1-methylphosphonate 5-triphosphate. ATP + Methylphosphonate <=> alpha-D-Ribose 1-methylphosphonate 5-triphosphate + Adenine (R10185, EC 2.7.8.37). Catalysed by alpha-D-ribose 1-methylphosphonate 5-triphosphate synthase subunit PhnL: phnL (OA238_c39260); alpha-D-ribose 1-methylphosphonate 5-triphosphate synthase subunit PhnI: phnI (OA238_c39290); alpha-D-ribose 1-methylphosphonate 5-triphosphate synthase subunit PhnH: phnH (OA238_c39300); alpha-D-ribose 1-methylphosphonate 5-triphosphate synthase subunit PhnG: phnG (OA238_c39310).
- alpha-D-Ribose 1-methylphosphonate 5-triphosphate => alpha-D-Ribose 1-methylphosphonate 5-phosphate. alpha-D-Ribose 1-methylphosphonate 5-triphosphate + H2O <=> alpha-D-Ribose 1-methylphosphonate 5-phosphate + Diphosphate (R10186, EC 3.6.1.63). Catalysed by alpha-D-ribose 1-methylphosphonate 5-triphosphate diphosphatase: phnM (OA238_c39230).
- alpha-D-Ribose 1-methylphosphonate 5-phosphate => Methane + alpha-D-Ribose 1,2-cyclic phosphate 5-phosphate. alpha-D-Ribose 1-methylphosphonate 5-phosphate + S-Adenosyl-L-methionine + Reduced acceptor <=> alpha-D-Ribose 1,2-cyclic phosphate 5-phosphate + Methane + L-Methionine + 5'-Deoxyadenosine + Acceptor (R10204, EC 4.7.1.1). Catalysed by alpha-D-ribose 1-methylphosphonate 5-phosphate C-P lyase: phnJ (OA238_c39280).
- alpha-D-Ribose 1,2-cyclic phosphate 5-phosphate => D-Ribose 1,5-bisphosphate. alpha-D-Ribose 1,2-cyclic phosphate 5-phosphate + H2O <=> D-Ribose 1,5-bisphosphate (R10205, EC 3.1.4.55). Catalysed by phosphoribosyl 1,2-cyclic phosphate phosphodiesterase: OA238_c26420.

Compounds on the reference map, across all species:
Pyruvate; Acetate; Glycine; Formate; Phosphoenolpyruvate; Acetaldehyde; D-Ribose 5-phosphate; D-Ribose 1,5-bisphosphate; Methane; 3-Phosphonopyruvate; Phosphonoacetaldehyde; 2-Aminoethylphosphonate; L-Phosphinothricin; 2-Amino-3-phosphonopropanoate; CMP-2-aminoethylphosphonate; CMP-N-trimethyl-2-aminoethylphosphonate; Diacylglyceryl-2-aminoethylphosphonate; Diacylglyceryl-N-trimethyl-2-aminoethylphosphonate; Lipophosphonoglycan; (2-Amino-1-hydroxyethyl)phosphonate; N-Monomethyl-2-aminoethylphosphonate; N-Dimethyl-2-aminoethylphosphonate; Ceramide 2-aminoethylphosphonate; Phosphonoacetate; Ciliatocholate; 1-Carboxyvinyl carboxyphosphonate; 3-(Hydrohydroxyphosphoryl)pyruvate; 2-Hydroxyethylphosphonate; Hydroxymethylphosphonate; Phosphonoformate; Bialaphos; N-Trimethyl-2-aminoethylphosphonate; Rhizocticin B; 2-Oxo-4-phosphonobutanoate; FR 900098; Formylphosphonate; Rhizocticin A; Phosphonoformyl-CMP; 2-Phosphinomethylmalate; Deamino-alpha-keto-demethylphosphinothricin; N-Acetyldemethylphosphinothricin; N-Acetyldemethylphosphinothricin tripeptide; N-Acetylbialaphos; N-Acetylphosphinothricin; Rhizocticin C; Rhizocticin D; Demethylphosphinothricin; Methylphosphonate; alpha-D-Ribose 1-methylphosphonate 5-triphosphate; alpha-D-Ribose 1-methylphosphonate 5-phosphate; alpha-D-Ribose 1,2-cyclic phosphate 5-phosphate; D-Ribose 2,5-bisphosphate; 3-Phosphinomethylmalate; 2-Acetamidoethylphosphonate; N-Ethylacetamide; (R)-2-(Phosphonomethyl)malate; (1R)-(2-Amino-1-hydroxyethyl)phosphonate

Related pathways:
- Glycolysis / Gluconeogenesis; Pentose phosphate pathway; Glycine, serine and threonine metabolism
